Citric acid cycle in Capnocytophaga leadbetteri DSM 22902
Subsystem of AGORA2 Capnocytophaga leadbetteri DSM 22902, a genome-scale metabolic model of Capnocytophaga leadbetteri DSM 22902, version 2.01. It holds 18 reactions and 11 genes.

1. aconitase (half-reaction A, Citrate hydro-lyase) (ACONTa), EC 4.2.1.3
   Citrate <-> cis-Aconitate + H2O  (cytosol)
   Genes: C8P65_RS07710 and unknown gene

2. aconitase (half-reaction B, Isocitrate hydro-lyase) (ACONTb), EC 4.2.1.3
   cis-Aconitate + H2O <-> Isocitrate  (cytosol)
   Genes: unknown gene and C8P65_RS07710

3. isocitrate dehydrogenase NAD (ICDHx), EC 1.1.1.41
   Isocitrate + NAD+ <-> 2-Oxoglutarate + CO2 + NADH  (cytosol)

4. isocitrate dehydrogenase (NADP) (ICDHyr), EC 1.1.1.42
   Isocitrate + NADP+ <-> 2-Oxoglutarate + CO2 + NADPH  (cytosol)

5. 2-oxoglutarate dehydrogenase (r0163c), EC 1.2.4.2
   2-Oxoglutarate + H+ + Thiamine diphosphate -> 3-Carboxy-1-hydroxypropyl-ThPP + CO2  (cytosol)
   Genes: C8P65_RS02750

6. 3-Carboxy-1-hydroxypropyl-ThPP:lipoamide (3CARLPDH), EC 1.2.4.2
   3-Carboxy-1-hydroxypropyl-ThPP + lipoamide <-> S-Succinyldihydrolipoamide + Thiamine diphosphate  (cytosol)
   Genes: C8P65_RS02750

7. Oxaloacetate synthase, reversible (OAASr), EC 2.3.3.1, 2.3.3.3, 4.1.3.7
   Citrate + CoA + H+ <-> Acetyl-CoA + H2O + Oxaloacetate  (cytosol)
   Genes: C8P65_RS07720

8. Malate Dehydrogenase (MDH), EC 1.1.1.299, 1.1.1.37
   L-malate + NAD+ <-> H+ + NADH + Oxaloacetate  (cytosol)
   Genes: C8P65_RS03175

9. phosphoenolpyruvate carboxykinase (PPCKr), EC 4.1.1.49
   ATP + Oxaloacetate <-> ADP + CO2 + Phosphoenolpyruvate  (cytosol)
   Genes: pckA

10. succinate dehyrdogenase (SUCD4), EC 1.3.99.1
   FADH2 + Ubiquinone-8 <-> FAD + Ubiquinol-8  (cytosol)
   Genes: C8P65_RS02525 and C8P65_RS02515

11. fumarate reductase (FRD2), EC 1.3.99.1
   Fumarate + Menaquinol 8 -> Menaquinone 8 + Succinate  (cytosol)
   Genes: C8P65_RS02515 or (C8P65_RS02515 and C8P65_RS02525)

12. succinate dehydrogenase (SUCD1), EC 1.3.5.2
   FAD + Succinate <-> FADH2 + Fumarate  (cytosol)
   Genes: unknown gene and C8P65_RS02525 and C8P65_RS02515

13. fumarate reductase (FRD3), EC 1.3.99.1
   2-Demethylmenaquinol 8 + Fumarate -> 2-Demethylmenaquinone 8 + Succinate  (cytosol)
   Genes: C8P65_RS02515 or (C8P65_RS02525 and C8P65_RS02515)

14. succinate dehydrogenase (irreversible) (SUCDi), EC 1.3.5.2
   Ubiquinone-8 + Succinate -> Fumarate + Ubiquinol-8  (cytosol)
   Genes: C8P65_RS02515 or (C8P65_RS02515 and C8P65_RS02525)

15. fumarate reductase (FRD7), EC 1.3.99.1
   Fumarate + Ubiquinol-8 -> Ubiquinone-8 + Succinate  (cytosol)

16. succinyl-CoA synthetase (ADP-forming) (SUCOAS), EC 6.2.1.5
   ATP + CoA + Succinate <-> ADP + phosphate + Succinyl-CoA  (cytosol)
   Genes: sucD and sucC

17. succinyl-CoA:enzyme N6-(dihydrolipoyl)lysine S-succinyltransferase, irreversible (r0556ci)
   dihydrolipoamide + Succinyl-CoA -> S-Succinyldihydrolipoamide + CoA  (cytosol)
   Genes: odhB

18. Fumarase (FUM), EC 4.2.1.2
   Fumarate + H2O <-> L-malate  (cytosol)
   Genes: fumC

Genes: C8P65_RS02750, C8P65_RS07710, C8P65_RS02515, C8P65_RS02525, fumC, C8P65_RS03175, C8P65_RS07720, pckA, sucD, sucC, odhB